Glycerolipid metabolism - Nocardioides lacus
KEGG pathway nlb00561
Organism: Nocardioides lacus (Prokaryotes > Bacteria > Actinomycetota > Nocardioides)
Projected from a reference pathway through KEGG orthologs, so not all of it need apply to this organism.
Only part of this genome's gene assignments is listed here.
Class: Metabolism > Lipid metabolism

## Reactions
Glycerol => sn-Glycerol 3-phosphate. ATP + Glycerol <=> ADP + sn-Glycerol 3-phosphate (R00847, EC 2.7.1.30). Catalysed by glycerol kinase: P5P86_08350.
